Pathway: Flagellar assembly - Acidithiobacillus caldus ATCC 51756
KEGG pathway acz02040
Organism: Acidithiobacillus caldus ATCC 51756 (Prokaryotes > Bacteria > other Pseudomonadota > Acidithiobacillus)
The steps and any description are KEGG's general ones. This genome's genes are matched to them by orthology.
Only part of this genome's gene assignments is listed here.
Class: Cellular Processes > Cell motility

[Genes]
- Acaty_c1233: Flagellar basal-body rod modification protein FlgD [K02389]
- Acaty_c1236: Flagellar basal-body rod protein FlgG [K02392]
- Acaty_c1242: Flagellar hook-associated protein FlgL [K02397]
- Acaty_c1898: Flagellar biosynthesis protein FlhB [K02401]
- Acaty_c1912: Flagellin protein FlaA [K02406]
- Acaty_c1246: Flagellar hook-associated protein FliD [K02407]
- Acaty_c1911: Flagellar hook-associated protein FliD [K02407]
- Acaty_c1256: Flagellum-specific ATP synthase FliI [K02412; EC 7.4.2.8]
- Acaty_c1899: Flagellum-specific ATP synthase FliI [K02412; EC 7.4.2.8]
- Acaty_c1257: hypothetical protein [K02413]
- Acaty_c1321: Flagellar biosynthesis protein FliL [K02415]
- Acaty_c1263: Flagellar biosynthesis protein FliQ [K02420]
- Acaty_c1904: Flagellar biosynthesis protein FliQ [K02420]
- Acaty_c1247: Flagellar biosynthesis protein fliS [K02422]
- Acaty_c1224: Flagellar motor rotation protein MotB [K02557]
- Acaty_c1922: Response regulator of zinc sigma-54-dependent two-component system [K10941]
